RHPN2
Organism: Homo sapiens

Predicted complexes listed under this subunit:
- RHPN2, TRMO [hu.MAP3]
- RHPN2, TRMO, TRMT9B [hu.MAP3]